Creatine biosynthesis in Akanthomyces lecanii

Class: Amine and polyamine biosynthesis. Proteins placed by automatic annotation (unreviewed entries).

Other members. Genes: LLEC1_01775 (A0A179I2W2), LLEC1_01171 (A0A179I7T3), LLEC1_05004 (A0A179IFT0), LLEC1_01512 (A0A179IFW6)
